Nucleotides and nucleic acids in Desulfurobacterium atlanticum DSM 15668
Subsystem of EMBL GEMs Desulfurobacterium atlanticum DSM 15668, a genome-scale metabolic model of Desulfurobacterium atlanticum DSM 15668. It holds 5 reactions and 4 genes.
The model file names no subsystems; reactions are grouped by the subsystem or pathway that their identifiers have in BiGG, VMH, KEGG or MetaCyc, so a group may be only a fragment of its pathway.

1. 3  nucleotidase  3  AMP, EC 3.1.3.6
   H2O + 3'-AMP => Adenosine + Phosphate  (cytosol)
   Genes: WP_089323124.1

2. 3  nucleotidase  3  UMP, EC 3.1.3.6
   H2O + 3'-UMP => Phosphate + Uridine  (cytosol)
   Genes: WP_089323124.1

3. 3  nucleotidase  3  cMP, EC 3.1.3.6
   H2O + 3'-cmp => Cytidine + Phosphate  (cytosol)
   Genes: WP_089323124.1

4. 3  nucleotidase  guanosine 3  phosphate, EC 3.1.3.6
   H2O + 3'-GMP => Guanosine + Phosphate  (cytosol)
   Genes: WP_089323124.1

5. Phosphoribosylformylglycinamidine synthase, EC 6.3.5.3
   ATP + N2-Formyl-N1-(5-phospho-D-ribosyl)glycinamide + L-Glutamine + H2O => ADP + 2-(Formamido)-N1-(5-phospho-D-ribosyl)acetamidine + L-Glutamate + 2 H+ + Phosphate  (cytosol)
   Genes: WP_089322766.1 and WP_089322767.1 and WP_089323472.1